EMBL GEMs Nocardioides alkalitolerans DSM 16699: NAD Metabolism
Organism: Nocardioides alkalitolerans DSM 16699
5 reactions and 3 genes.
The model file names no subsystems; reactions are grouped by the subsystem or pathway that their identifiers have in BiGG, VMH, KEGG or MetaCyc, so a group may be only a fragment of its pathway.

reaction | equation | compartment | EC | gene rule | PMID
Nicotinate-mononucleotide adenylyltransferase | ATP + Deamino-NAD+ + L-Glutamine + H2O -> AMP + L-Glutamate + H+ + NAD+ + Diphosphate | cytosol | 6.3.5.1 | WP_028473250.1 | -
Nicotinamide ribonucleotide phosphohydrolase | H2O + NMN -> Phosphate + N Ribosylnicotinamide C11H15N2O5 | cytosol | 3.1.3.5 | WP_084541506.1 | -
Purine nucleoside phosphorylase | Phosphate + N Ribosylnicotinamide C11H15N2O5 <-> H+ + Nicotinamide + Alpha-D-Ribose 1-phosphate | cytosol | 2.4.2.1 | WP_028471963.1 | -
Nucleotide phosphatase | H+ + Nicotinate + Alpha-D-Ribose 1-phosphate -> Phosphate + Nicotinate D-ribonucleoside | cytosol | 2.4.2.1 | - | -
Nicotinate D-ribonucleotide synthase (ATP) | ATP + Nicotinate D-ribonucleoside -> ADP + H+ + Nicotinate D-ribonucleotide | cytosol | 2.7.1.173 | WP_084541506.1 | -

Genes: WP_028473250.1, WP_084541506.1, WP_028471963.1